# Protein modification > lipidation > Cys-linked prenylation > type-I protein prenyltransferase heterodimer

Organism: Tarenaya hassleriana
Source: MapMan bin assignment (PLAZA 5.0)

Protein modification > lipidation > Cys-linked prenylation > type-I protein prenyltransferase heterodimer > subunit alpha (1):
THA.LOC104803670

Protein modification > lipidation > Cys-linked prenylation > type-I protein prenyltransferase heterodimer > subunit beta (2):
THA.LOC104805397, THA.LOC104824271

Identifier: 18.3.2.1
Parent bin: Protein modification > lipidation > Cys-linked prenylation
Child terms with annotated genes: Protein modification > lipidation > Cys-linked prenylation > type-I protein prenyltransferase heterodimer > subunit alpha (1); Protein modification > lipidation > Cys-linked prenylation > type-I protein prenyltransferase heterodimer > subunit beta (2)
